Riboflavin biosynthesis in Micromonospora inyonensis

Class: Cofactor biosynthesis. Proteins placed by automatic annotation (unreviewed entries).

Sub-pathway: 2-hydroxy-3-oxobutyl phosphate from D-ribulose 5-phosphate
Step 1 of 1: 3,4-dihydroxy-2-butanone-4-phosphate synthase (EC 4.1.99.12); GTP cyclohydrolase II (EC 3.5.4.25). Genes: ribBA (GA0074694_5441, A0A1C6SJJ4)
  D-ribulose 5-phosphate = (2S)-2-hydroxy-3-oxobutyl phosphate + formate + H(+) [RHEA:18457]
  GTP + 4 H2O = 2,5-diamino-6-hydroxy-4-(5-phosphoribosylamino)-pyrimidine + formate + 2 phosphate + 3 H(+) [RHEA:23704]

Sub-pathway: 5-amino-6-(D-ribitylamino)uracil from GTP
Step 2 of 4: diaminohydroxyphosphoribosylaminopyrimidine deaminase (EC 3.5.4.26); 5-amino-6-(5-phosphoribosylamino)uracil reductase (EC 1.1.1.193). Genes: GA0074694_5444 (A0A1C6SJJ0)
  2,5-diamino-6-hydroxy-4-(5-phosphoribosylamino)-pyrimidine + H2O + H(+) = 5-amino-6-(5-phospho-D-ribosylamino)uracil + NH4(+) [RHEA:21868]
  5-amino-6-(5-phospho-D-ribitylamino)uracil + NADP(+) = 5-amino-6-(5-phospho-D-ribosylamino)uracil + NADPH + H(+) [RHEA:17845]

Sub-pathway: riboflavin from 2-hydroxy-3-oxobutyl phosphate and 5-amino-6-(D-ribitylamino)uracil
Step 1 of 2: 6,7-dimethyl-8-ribityllumazine synthase (EC 2.5.1.78). Genes: ribH (GA0074694_5440, A0A1C6SJL0)
  (2S)-2-hydroxy-3-oxobutyl phosphate + 5-amino-6-(D-ribitylamino)uracil = 6,7-dimethyl-8-(1-D-ribityl)lumazine + phosphate + 2 H2O + H(+) [RHEA:26152]
